Peptidoglycan recycling in Brevundimonas vancanneytii

Class: Cell wall biogenesis. Proteins placed by automatic annotation (unreviewed entries).

Member: anhydro-N-acetylmuramic acid kinase (EC 2.7.1.170). Genes: anmK (NCTC9239_01653, A0A4P1K3Q8)
  1,6-anhydro-N-acetyl-beta-muramate + ATP + H2O = N-acetyl-D-muramate 6-phosphate + ADP + H(+) [RHEA:24952]
